# Lipid metabolism > glycerolipid biosynthesis > phosphatidylethanolamine > mitochondrial phosphatidylserine decarboxylation pathway > phosphatidylserine decarboxylase

Organism: Triticum turgidum
Source: MapMan bin assignment (PLAZA 5.0)

Genes assigned to this bin (2):
- TRITD4Bv1G202200
- TRITD5Av1G253520

Identifier: 5.2.4.3.3
Parent bin: Lipid metabolism > glycerolipid biosynthesis > phosphatidylethanolamine > mitochondrial phosphatidylserine decarboxylation pathway
